L-valine biosynthesis in Halolamina pelagica

Class: Amino-acid biosynthesis. Proteins placed by automatic annotation (unreviewed entries).

Sub-pathway: L-valine from pyruvate
Step 1 of 4: acetolactate synthase (EC 2.2.1.6). Genes: SAMN05216277_102233 (A0A1I5NXC0)
  2 pyruvate + H(+) = (2S)-2-acetolactate + CO2 [RHEA:25249]
Step 2 of 4: ketol-acid reductoisomerase (NADP(+)) (EC 1.1.1.86); ketol-acid reductoisomerase [NAD(P)(+)] (EC 1.1.1.383); ketol-acid reductoisomerase (NAD(+)) (EC 1.1.1.382). Genes: ilvC (SY89_01865, A0A0P7GBL2), ilvC (SAMN05216277_102235, A0A1I5NYK4)
  (2R)-2,3-dihydroxy-3-methylbutanoate + NADP(+) = (2S)-2-acetolactate + NADPH + H(+) [RHEA:22068]
  (2R,3R)-2,3-dihydroxy-3-methylpentanoate + NADP(+) = (S)-2-ethyl-2-hydroxy-3-oxobutanoate + NADPH + H(+) [RHEA:13493]
  (2R)-2,3-dihydroxy-3-methylbutanoate + NAD(+) = (2S)-2-acetolactate + NADH + H(+) [RHEA:30627]
Step 3 of 4: dihydroxy-acid dehydratase (EC 4.2.1.9). Genes: ilvD (SY89_01859, A0A0P7GQY7)
  (2R)-2,3-dihydroxy-3-methylbutanoate = 3-methyl-2-oxobutanoate + H2O [RHEA:24809]
  (2R,3R)-2,3-dihydroxy-3-methylpentanoate = (S)-3-methyl-2-oxopentanoate + H2O [RHEA:27694]
Step 3 of 4: dihydroxy-acid dehydratase (EC 4.2.1.9). Genes: ilvD (SAMN05216277_102231, A0A1I5NWR6)
  (2R,3R)-2,3-dihydroxy-3-methylpentanoate = (S)-3-methyl-2-oxopentanoate + H2O [RHEA:27694]
  (2R)-2,3-dihydroxy-3-methylbutanoate = 3-methyl-2-oxobutanoate + H2O [RHEA:24809]
Step 4 of 4: branched-chain-amino-acid transaminase (EC 2.6.1.42). Genes: ilvE (SY89_00608, A0A0P7G992)
  L-leucine + 2-oxoglutarate = 4-methyl-2-oxopentanoate + L-glutamate [RHEA:18321]
  L-isoleucine + 2-oxoglutarate = (S)-3-methyl-2-oxopentanoate + L-glutamate [RHEA:24801]
  L-valine + 2-oxoglutarate = 3-methyl-2-oxobutanoate + L-glutamate [RHEA:24813]
Step 4 of 4: branched-chain-amino-acid transaminase (EC 2.6.1.42). Genes: ilvE (SAMN05216277_10324, A0A1I5PLB2)
  L-valine + 2-oxoglutarate = 3-methyl-2-oxobutanoate + L-glutamate [RHEA:24813]
  L-isoleucine + 2-oxoglutarate = (S)-3-methyl-2-oxopentanoate + L-glutamate [RHEA:24801]
  L-leucine + 2-oxoglutarate = 4-methyl-2-oxopentanoate + L-glutamate [RHEA:18321]

Not placed at a step:
Other members. Genes: SY89_01864 (A0A0P7I2K6), SAMN05216277_102234 (A0A1I5NWZ7)
